# Cysteine and methionine metabolism - Acetobacterium malicum subsp. dehalogenans
KEGG pathway amaj00270
Organism: Acetobacterium malicum subsp. dehalogenans (Prokaryotes > Bacteria > Clostridia > Acetobacterium)
The steps and any description are KEGG's general ones. This genome's genes are matched to them by orthology.
Only part of this genome's gene assignments is listed here.
Class: Metabolism > Amino acid metabolism

Cysteine biosynthesis, serine => cysteine (module M00021, complete in this genome)
Step 1: L-Serine <=> O-Acetyl-L-serine. L-Serine + Acetyl-CoA <=> O-Acetyl-L-serine + CoA (R00586, EC 2.3.1.30). Catalysed by serine O-acetyltransferase: epsC (ACIUZZ_18050).
Step 2: O-Acetyl-L-serine + Hydrogen sulfide => L-Cysteine. O-Acetyl-L-serine + Hydrogen sulfide <=> L-Cysteine + Acetate (R00897, EC 2.5.1.47). Catalysed by cysteine synthase: ACIUZZ_00430.

Further reactions
* L-Methionine => S-Adenosyl-L-methionine. Orthophosphate + Diphosphate + S-Adenosyl-L-methionine <=> ATP + L-Methionine + H2O (R00177, EC 2.5.1.6). Catalysed by S-adenosylmethionine synthetase: metK (ACIUZZ_14340).
* S-Adenosyl-L-methionine => S-Adenosylmethioninamine. S-Adenosyl-L-methionine + H+ <=> S-Adenosylmethioninamine + CO2 (R00178, EC 4.1.1.50). Catalysed by S-adenosylmethionine decarboxylase: speD (ACIUZZ_14675), speD (ACIUZZ_17425).
* S-Adenosylmethioninamine => 5'-Methylthioadenosine. S-Adenosylmethioninamine + Putrescine <=> 5'-Methylthioadenosine + Spermidine (R01920, EC 2.5.1.16). Catalysed by spermidine synthase: speE (ACIUZZ_17415).
* 5-Methylthio-D-ribose => S-Methyl-5-thio-D-ribose 1-phosphate. ATP + 5-Methylthio-D-ribose <=> ADP + S-Methyl-5-thio-D-ribose 1-phosphate (R04143, EC 2.7.1.100). Catalysed by 5-methylthioribose kinase: mtnK (ACIUZZ_17200).
* 5'-Methylthioadenosine => S-Methyl-5-thio-D-ribose 1-phosphate. 5'-Methylthioadenosine + Orthophosphate <=> Adenine + S-Methyl-5-thio-D-ribose 1-phosphate (R01402, EC 2.4.2.28). Catalysed by 5'-methylthioadenosine phosphorylase: mtnP (ACIUZZ_02300).
* S-Methyl-5-thio-D-ribose 1-phosphate <=> S-Methyl-5-thio-D-ribulose 1-phosphate (R04420, EC 5.3.1.23). Catalysed by methylthioribose-1-phosphate isomerase: mtnA (ACIUZZ_02305).
* L-Aspartate => 4-Phospho-L-aspartate. ATP + L-Aspartate <=> ADP + 4-Phospho-L-aspartate (R00480, EC 2.7.2.4). Catalysed by aspartate kinase: ACIUZZ_08770.
* L-Homoserine <=> O-Succinyl-L-homoserine. Succinyl-CoA + L-Homoserine <=> CoA + O-Succinyl-L-homoserine (R01777, EC 2.3.1.46). Catalysed by homoserine O-succinyltransferase/O-acetyltransferase: metA (ACIUZZ_12160), metA (ACIUZZ_17160).
* L-Homoserine => O-Phospho-L-homoserine. ATP + L-Homoserine <=> ADP + O-Phospho-L-homoserine (R01771, EC 2.7.1.39). Catalysed by homoserine kinase: thrB (ACIUZZ_01395).
* L-Cystathionine => L-Homocysteine. L-Cystathionine + H2O <=> L-Homocysteine + Ammonia + Pyruvate (R01286, EC 4.4.1.13). Catalysed by cysteine-S-conjugate beta-lyase: ACIUZZ_12130.
* S-Adenosyl-L-methionine => N-Acyl-L-homoserine lactone + 5'-Methylthioadenosine. Acyl-[acyl-carrier protein] + S-Adenosyl-L-methionine <=> Acyl-carrier protein + 5'-Methylthioadenosine + N-Acyl-L-homoserine lactone (R08940, EC 2.3.1.184). Catalysed by acyl homoserine lactone synthase: ACIUZZ_07500.
* L-Homoserine => O-Acetyl-L-homoserine. Acetyl-CoA + L-Homoserine <=> CoA + O-Acetyl-L-homoserine (R01776, EC 2.3.1.31). Catalysed by homoserine O-succinyltransferase/O-acetyltransferase: metA.
* L-Cysteine <=> Pyruvate. L-Cysteine + H2O <=> Hydrogen sulfide + Pyruvate + Ammonia (R00782, EC 4.4.1.13). Catalysed by cysteine-S-conjugate beta-lyase: ACIUZZ_12130.
* 3-Sulfino-L-alanine => 3-Sulfinylpyruvate. 3-Sulfino-L-alanine + 2-Oxoglutarate <=> 3-Sulfinylpyruvate + L-Glutamate (R02619, EC 2.6.1.1). Catalysed by aspartate aminotransferase: ACIUZZ_16355.
* L-Cysteine <=> Mercaptopyruvate. L-Cysteine + 2-Oxoglutarate <=> Mercaptopyruvate + Glutamate (R00896, EC 2.6.1.1). Catalysed by aspartate aminotransferase: ACIUZZ_16355.
* L-Cysteate <=> 3-Sulfopyruvate. L-Cysteate + 2-Oxoglutarate <=> 3-Sulfopyruvate + L-Glutamate (R02433, EC 2.6.1.1). Catalysed by aspartate aminotransferase: ACIUZZ_16355.
* L-Cystine => Thiocysteine. L-Cystine + H2O <=> Pyruvate + Ammonia + Thiocysteine (R02408, EC 4.4.1.13). Catalysed by cysteine-S-conjugate beta-lyase: ACIUZZ_12130.
* O-Phospho-L-serine <=> 3-Phosphonooxypyruvate. O-Phospho-L-serine + 2-Oxoglutarate <=> 3-Phosphonooxypyruvate + L-Glutamate (R04173, EC 2.6.1.52). Catalysed by phosphoserine aminotransferase: serC (ACIUZZ_03800).
* O-Phospho-L-serine => L-Cysteine. O-Phospho-L-serine + Hydrogen sulfide <=> L-Cysteine + Orthophosphate (R07274, EC 2.5.1.47). Catalysed by cysteine synthase: ACIUZZ_00430.

Modules complete in this genome
* Cysteine biosynthesis, serine => cysteine (M00021)
